Ergothioneine biosynthesis in Mycolicibacterium hodleri

Class: Amino-acid biosynthesis. Proteins placed by automatic annotation (unreviewed entries).

Member: glutamate--cysteine ligase (EC 6.3.2.2). Genes: egtA (EAH80_27060, A0A502DVY4), egtA (D8S82_28205, A0A544VTB4)
  L-cysteine + L-glutamate + ATP = gamma-L-glutamyl-L-cysteine + ADP + phosphate + H(+) [RHEA:13285]
Member: L-histidine N(alpha)-methyltransferase (EC 2.1.1.44). Genes: egtD (EAH80_27075, A0A502DYY8), egtD (D8S82_28190, A0A544VT97)
  L-histidine + 3 S-adenosyl-L-methionine = hercynine + 3 S-adenosyl-L-homocysteine + 3 H(+) [RHEA:38471]
Member: gamma-glutamyl hercynylcysteine S-oxide synthase (EC 1.14.99.50). Genes: egtB (EAH80_27065, A0A502DXT6), egtB (D8S82_28200, A0A544VTC1)
  gamma-L-glutamyl-L-cysteine + hercynine + O2 = gamma-L-glutamyl-hercynylcysteine S-oxide + H2O [RHEA:42672]
Member: gamma-glutamyl hercynylcysteine S-oxide hydrolase (EC 3.5.1.118). Genes: egtC (EAH80_27070, A0A502DZB5), egtC (D8S82_28195, A0A544VTC4)
  gamma-L-glutamyl-hercynylcysteine S-oxide + H2O = S-(hercyn-2-yl)-L-cysteine S-oxide + L-glutamate [RHEA:42684]
Member: hercynylcysteine S-oxide lyase (EC 4.4.1.36). Genes: egtE (EAH80_27080, A0A502DYI2), egtE (D8S82_28185, A0A544VT99)
  S-(hercyn-2-yl)-L-cysteine S-oxide + AH2 + H(+) = ergothioneine + pyruvate + A + NH4(+) [RHEA:42688]
